Lipids in Paenibacillus darwinianus Br
Subsystem of EMBL GEMs Paenibacillus darwinianus Br, a genome-scale metabolic model of Paenibacillus darwinianus Br. It holds 5 reactions and 5 genes.
The model file names no subsystems; reactions are grouped by the subsystem or pathway that their identifiers have in BiGG, VMH, KEGG or MetaCyc, so a group may be only a fragment of its pathway.

1. Acetyl CoA C acyltransferase  decanoyl CoA (ACACT5r_1), EC 2.3.1.16
   Acetyl-CoA + Decanoyl CoA <-> 3-Oxododecanoyl-CoA + CoA  (cytosol)
   Genes: WP_036580714.1

2. Acyl CoA dehydrogenase  2 methylbutnoyl CoA (ACOAD20), EC 1.3.99.2
   O2 + 2 2-Methylbutanoyl-CoA -> 2 H2O + 2 Trans-2-Methylbut-2-enoyl-CoA  (cytosol)
   Genes: WP_036580717.1

3. Acyl CoA dehydrogenase  decanoyl CoA (ACOAD4_1), EC 1.1.1, 1.3.99.3
   NAD+ + Decanoyl CoA <-> Trans-Dec-2-enoyl-CoA + H+ + NADH  (cytosol)

4. 3 hydroxyacyl CoA dehydrogenase (HACOADr)
   NAD+ + 3-Hydroxy-2-methylpropanoate -> H+ + NADH + S Methylmalonate semialdehyde  (cytosol)
   Genes: WP_036667290.1

5. B-ketoacyl synthetase (n-C14:0) (KAS2), EC 2.3.1.41
   Acetyl-CoA + 17 H+ + 6 Malonyl-CoA + 12 NADPH -> 6 CO2 + 7 CoA + 5 H2O + 12 NADP+ + Tetradecanoate (n-C14:0)  (cytosol)
   Genes: WP_036583877.1 and WP_036583887.1

Genes: WP_036580714.1, WP_036580717.1, WP_036667290.1, WP_036583877.1, WP_036583887.1